AGORA2 Paeniclostridium sordellii AF05 25: NAD metabolism
Organism: Paeniclostridium sordellii AF05 25
9 reactions and 11 genes.
Reactions are grouped by the subsystem they have in other AGORA2 strains.

reaction | equation | compartment | EC | gene rule | PMID
NAD Kinase | ATP + NAD+ => ADP + H+ + NADP+ | cytoplasm | 2.7.1.23 | Paeniclostridium_sordellii_AF05_25__.RAST.CDS.1512 | -
NAD kinase (dTTP) | dTTP + NAD+ => dTDP + H+ + NADP+ | cytoplasm | 2.7.1.23 | Paeniclostridium_sordellii_AF05_25__.RAST.CDS.1512 | -
Purine-Nucleoside Phosphorylase | phosphate + N-Ribosylnicotinamide <=> H+ + Nicotinamide + alpha-D-Ribose 1-phosphate | cytoplasm | 2.4.2.-, 2.4.2.1 | Paeniclostridium_sordellii_AF05_25__.RAST.CDS.1873 or Paeniclostridium_sordellii_AF05_25__.RAST.CDS.264 or Paeniclostridium_sordellii_AF05_25__.RAST.CDS.2492 or Paeniclostridium_sordellii_AF05_25__.RAST.CDS.2571 or Paeniclostridium_sordellii_AF05_25__.RAST.CDS.10 | -
nicotinamidase | H2O + Nicotinamide => Nicotinate + Ammonium | cytoplasm | 3.5.1.19 | Paeniclostridium_sordellii_AF05_25__.RAST.CDS.3489 | -
NAPRTase | H+ + Nicotinate + 5-Phospho-alpha-D-ribose 1-diphosphate => Nicotinate D-ribonucleotide + Diphosphate | cytoplasm | 2.4.2.11 | Paeniclostridium_sordellii_AF05_25__.RAST.CDS.856 | -
Nicotinate-Nucleotide Adenylyltransferase | ATP + H+ + Nicotinate D-ribonucleotide => Deamino-NAD+ + Diphosphate | cytoplasm | 2.7.7.1, 2.7.7.18 | Paeniclostridium_sordellii_AF05_25__.RAST.CDS.3369 | -
NAD synthase (nh3) | ATP + Deamino-NAD+ + Ammonium => AMP + H+ + NAD+ + Diphosphate | cytoplasm | 6.3.1.5, 6.3.5.1 | Paeniclostridium_sordellii_AF05_25__.RAST.CDS.2749 | -
Nicotinate-nucleotide dimethylbenzimidazole phosphoribosyltransferase | 5,6-Dimethylbenzimidazole + Nicotinate D-ribonucleotide => N1-(5-Phospho-alpha-D-ribosyl)-5,6-dimethylbenzimidazole + H+ + Nicotinate | cytoplasm | 2.4.2.21 | Paeniclostridium_sordellii_AF05_25__.RAST.CDS.2040 | -
nucleotide phosphatase | H+ + Nicotinate + alpha-D-Ribose 1-phosphate <=> Nicotinate D-ribonucleoside + phosphate | cytoplasm | 2.4.2.1 | Paeniclostridium_sordellii_AF05_25__.RAST.CDS.264 or Paeniclostridium_sordellii_AF05_25__.RAST.CDS.1873 or Paeniclostridium_sordellii_AF05_25__.RAST.CDS.2492 or Paeniclostridium_sordellii_AF05_25__.RAST.CDS.10 or Paeniclostridium_sordellii_AF05_25__.RAST.CDS.2571 | -